L-cysteine biosynthesis in Desmonostoc muscorum LEGE 12446

Class: Amino-acid biosynthesis. Proteins placed by automatic annotation (unreviewed entries).

Sub-pathway: L-cysteine from L-serine
Step 1 of 2: serine O-acetyltransferase (EC 2.3.1.30). Genes: cysE (IQ276_29800, A0A8J7A332)
  L-serine + acetyl-CoA = O-acetyl-L-serine + CoA [RHEA:24560]
